Organism: Setaria viridis
Source: MapMan bin assignment (PLAZA 5.0)

Genes assigned to this bin (2):
- LOC117851511
- LOC117837459

MapMan bin: Cellular respiration > pyruvate oxidation > mitochondrial pyruvate dehydrogenase complex > component E1 heterodimer > subunit alpha
Identifier: 2.2.1.1.1
Parent bin: Cellular respiration > pyruvate oxidation > mitochondrial pyruvate dehydrogenase complex > component E1 heterodimer
